# Protein homeostasis > protein quality control > Hsp60 chaperone system

Organism: Prasinoderma coloniale
Source: MapMan bin assignment (PLAZA 5.0)

Protein homeostasis > protein quality control > Hsp60 chaperone system > chaperone (Hsp60) (3):
- PRCOL_00000441
- PRCOL_00006934
- PRCOL_00006419

Protein homeostasis > protein quality control > Hsp60 chaperone system > Hsp60-co-chaperone (Hsp20) (2):
PRCOL_00004840, PRCOL_00005756

Protein homeostasis > protein quality control > Hsp60 chaperone system > Hsp60-co-chaperone (Hsp10) (1):
PRCOL_00002479

Identifier: 19.1.7
Parent bin: Protein homeostasis > protein quality control
Child terms with annotated genes: Protein homeostasis > protein quality control > Hsp60 chaperone system > chaperone (Hsp60) (3); Protein homeostasis > protein quality control > Hsp60 chaperone system > Hsp60-co-chaperone (Hsp20) (2); Protein homeostasis > protein quality control > Hsp60 chaperone system > Hsp60-co-chaperone (Hsp10) (1)
